L-glutamate biosynthesis via GLT pathway in Terfezia boudieri ATCC MYA-4762

Class: Amino-acid biosynthesis. Proteins placed by automatic annotation (unreviewed entries).

Sub-pathway: L-glutamate from 2-oxoglutarate and L-glutamine (NAD(+) route)
Step 1 of 1: glutamate synthase (NADH) (EC 1.4.1.14). Genes: L211DRAFT_704325 (A0A3N4LTL9)
  2 L-glutamate + NAD(+) = L-glutamine + 2-oxoglutarate + NADH + H(+) [RHEA:13753]
